Tyrosine metabolism in Natronohydrobacter thiooxidans AH01
Subsystem of EMBL GEMs Natronohydrobacter thiooxidans AH01, a genome-scale metabolic model of Natronohydrobacter thiooxidans AH01. It holds 7 reactions and 5 genes.
The model file names no subsystems; reactions are grouped by the subsystem or pathway that their identifiers have in BiGG, VMH, KEGG or MetaCyc, so a group may be only a fragment of its pathway.

1. 4 Hydroxyphenylpyruvateoxygen oxidoreductase, EC 1.13.11.27
   3-(4-Hydroxyphenyl)pyruvate + O2 -> CO2 + Homogentisate  (cytosol)

2. Homogentisateoxygen 1 2 oxidoreductase  decyclizing, EC 1.13.11.5
   O2 + Homogentisate -> H+ + 4 Maleylacetoacetate  (cytosol)
   Genes: WP_071796081.1

3. Maleylacetoacetate isomerase, EC 5.2.1.2
   4 Maleylacetoacetate -> 4 Fumarylacetoacetate  (cytosol)
   Genes: WP_071796080.1

4. Fumarylacetoacetase, EC 3.7.1.2
   H2O + 4 Fumarylacetoacetate -> Acetoacetate + Fumarate + H+  (cytosol)
   Genes: WP_071795960.1

5. 4 carboxy 2 hydroxymuconate 6 semialdehyde dehydrogenase, EC 1.2.1.60
   H2O + Nicotinamide adenine dinucleotide + 2-Hydroxy-5-carboxymethylmuconate-Semialdehyde -> 2 H+ + Nicotinamide adenine dinucleotide - reduced + 5-Carboxymethyl-2-hydroxymuconate  (cytosol)

6. 5 carboxymethyl 2 hydroxymuconate delta isomerase, EC 5.3.3.10
   5-Carboxymethyl-2-hydroxymuconate -> 5-Carboxy-2-oxohept-3-enedioate  (cytosol)

7. 2-hydroxyhepta-2,4-diene-1,7-dioate isomerase
   2-Hydroxyhepta-2-4-dienedioate <-> 2-Oxohept-3-ene-1,7-dioate  (cytosol)
   Genes: WP_071796667.1 or WP_071797219.1

Genes: WP_071795960.1, WP_071796081.1, WP_071796667.1, WP_071797219.1, WP_071796080.1